CDP-diacylglycerol biosynthesis in Caballeronia mineralivorans PML1(12)

Class: Phospholipid metabolism. Proteins placed by automatic annotation (unreviewed entries).

Sub-pathway: CDP-diacylglycerol from sn-glycerol 3-phosphate
Step 3 of 3: phosphatidate cytidylyltransferase (EC 2.7.7.41). Genes: EOS_34395 (A0A0J1CLT5)
  a 1,2-diacyl-sn-glycero-3-phosphate + CTP + H(+) = a CDP-1,2-diacyl-sn-glycerol + diphosphate [RHEA:16229]
